Organism: Gymnodraco acuticeps. Proteins placed by automatic annotation (unreviewed entries).

Member: NADP-retinol dehydrogenase (EC 1.1.1.300). Genes: rdh10a (A0A6P8U686)
  all-trans-retinol + NADP(+) = all-trans-retinal + NADPH + H(+) [RHEA:25033]

Pathway: retinol metabolism (cofactor metabolism) in Gymnodraco acuticeps.
